# Coenzyme metabolism > pyridoxalphosphate biosynthesis > pyridoxal 5'-phosphate synthase complex

Organism: Aquilegia oxysepala
Source: MapMan bin assignment (PLAZA 5.0)

Coenzyme metabolism > pyridoxalphosphate biosynthesis > pyridoxal 5'-phosphate synthase complex > synthase component (3):
Aqoxy4G02555, Aqoxy2G00897, Aqoxy7G01681

Coenzyme metabolism > pyridoxalphosphate biosynthesis > pyridoxal 5'-phosphate synthase complex > glutaminase component (1):
Aqoxy1G03172

Identifier: 7.7.1
Parent bin: Coenzyme metabolism > pyridoxalphosphate biosynthesis
Child terms with annotated genes: Coenzyme metabolism > pyridoxalphosphate biosynthesis > pyridoxal 5'-phosphate synthase complex > synthase component (3); Coenzyme metabolism > pyridoxalphosphate biosynthesis > pyridoxal 5'-phosphate synthase complex > glutaminase component (1)
